A KEGG organism pathway
Organism: Cyanobacterium sp. HL-69 (Prokaryotes > Bacteria > Cyanobacteriota > Cyanobacterium)
The steps and any description are KEGG's general ones. This genome's genes are matched to them by orthology.

## Reactions
- L-Asparaginyl-tRNA(Asn) => L-Aspartyl-tRNA(Asn). L-Asparaginyl-tRNA(Asn) + L-Glutamate + Orthophosphate + ADP <=> L-Aspartyl-tRNA(Asn) + L-Glutamine + ATP + H2O (R04212, EC 6.3.5.6). Catalysed by aspartyl-tRNA(Asn)/glutamyl-tRNA(Gln) amidotransferase subunit A: gatA (AA637_06695); aspartyl-tRNA(Asn)/glutamyl-tRNA(Gln) amidotransferase subunit B: gatB (AA637_10415); aspartyl-tRNA(Asn)/glutamyl-tRNA(Gln) amidotransferase subunit C: gatC (AA637_10400).
- Glutaminyl-tRNA => L-Glutamyl-tRNA(Gln). Glutaminyl-tRNA + L-Glutamate + Orthophosphate + ADP <=> L-Glutamyl-tRNA(Gln) + L-Glutamine + ATP + H2O (R03905, EC 6.3.5.7). Catalysed by aspartyl-tRNA(Asn)/glutamyl-tRNA(Gln) amidotransferase subunit A: gatA; aspartyl-tRNA(Asn)/glutamyl-tRNA(Gln) amidotransferase subunit B: gatB; aspartyl-tRNA(Asn)/glutamyl-tRNA(Gln) amidotransferase subunit C: gatC.
- L-Glutamate => L-Glutamyl-tRNA(Glu). tRNA(Glu) + L-Glutamate + ATP <=> L-Glutamyl-tRNA(Glu) + Diphosphate + AMP (R05578, EC 6.1.1.17). Catalysed by glutamyl-tRNA synthetase: gltX (AA637_08335).

## Other genes on the map
- AA637_00080: tRNA-Ala [K14218]
- AA637_00155: tRNA-Ala [K14218]
- AA637_02325: tRNA-Ala [K14218]
- AA637_06275: tRNA-Ala [K14218]
- AA637_14155: tRNA-Ala [K14218]
- AA637_01840: tRNA-Arg [K14219]
- AA637_05135: tRNA-Arg [K14219]
- AA637_05735: tRNA-Arg [K14219]
- AA637_09850: tRNA-Arg [K14219]
- AA637_10120: tRNA-Asn [K14220]
- AA637_05910: tRNA-Asp [K14221]
- AA637_05075: tRNA-Cys [K14222]
- AA637_06845: tRNA-Gln [K14223]
- AA637_14660: tRNA-Glu [K14224]
- AA637_02850: tRNA-Gly [K14225]
- AA637_06655: tRNA-Gly [K14225]
- AA637_13185: tRNA-His [K14226]
- AA637_00150: tRNA-Ile [K14227]
- AA637_06270: tRNA-Ile [K14227]
- AA637_14150: tRNA-Ile [K14227]
- AA637_02970: tRNA-Leu [K14228]
- AA637_04670: tRNA-Leu [K14228]
- AA637_10480: tRNA-Leu [K14228]
- AA637_10600: tRNA-Leu [K14228]
- AA637_11030: tRNA-Leu [K14228]
- AA637_04075: tRNA-Lys [K14229]
- AA637_05105: tRNA-Met [K14230]
- AA637_10375: tRNA-Met [K14230]
- AA637_11595: tRNA-Phe [K14231]
- AA637_04915: tRNA-Pro [K14232]
- AA637_07490: tRNA-Pro [K14232]
- AA637_13950: tRNA-Pro [K14232]
- AA637_01095: tRNA-Ser [K14233]
- AA637_02775: tRNA-Ser [K14233]
- AA637_10535: tRNA-Ser [K14233]
- AA637_15265: tRNA-Ser [K14233]
- AA637_01725: tRNA-Thr [K14234]
- AA637_01775: tRNA-Thr [K14234]
- AA637_02950: tRNA-Thr [K14234]
- AA637_04210: tRNA-Trp [K14235]
- AA637_01730: tRNA-Tyr [K14236]
- AA637_01500: tRNA-Val [K14237]
- AA637_03715: tRNA-Val [K14237]

The pathway described above: Aminoacyl-tRNA biosynthesis - Cyanobacterium sp. HL-69
KEGG pathway cyl00970
Class: Genetic Information Processing > Translation
